Organism: Solanum lycopersicum
Source: MapMan bin assignment (MapMan store resource 539)

Genes assigned to this bin (1):
- Solyc10g081230

MapMan bin: Protein modification > targeting peptide maturation > endomembrane system > gamma secretase complex > catalytic component PS
Identifier: 18.11.1.5.1
Parent bin: Protein modification > targeting peptide maturation > endomembrane system > gamma secretase complex
